MapMan bin: Protein modification > phosphorylation > protein serine/threonine phosphatase superfamily > PPM/PP2C Mn/Mg-dependent phosphatase families > clade D phosphatase
Species: Oropetium thomaeum
Database: MapMan bin assignment (PLAZA 5.0)
Identifier: 18.4.25.2.4
Parent bin: Protein modification > phosphorylation > protein serine/threonine phosphatase superfamily > PPM/PP2C Mn/Mg-dependent phosphatase families

Genes assigned to this bin (8):
Ot_Chr4_g07644, Ot_Chr7_g22511, Ot_Chr4_g22680, Ot_Chr4_g00454, Ot_Chr1_g21109, Ot_Chr6_g01491, Ot_Chr4_gn34818, Ot_Un1_g16400
